A KEGG organism pathway
Organism: Acidithiobacillus sp. YTS05 (Prokaryotes > Bacteria > other Pseudomonadota > Acidithiobacillus)
Genes are placed on KEGG's reference pathway by orthology. The organism may not use every step.

Reaction sequence 1:
(1) D-Fructose 6-phosphate <=> D-Mannose 6-phosphate. D-Mannose 6-phosphate <=> D-Fructose 6-phosphate (R00772, EC 5.3.1.8). Catalysed by mannose-1-phosphate guanylyltransferase / mannose-6-phosphate isomerase: MQE22_03430.
(2) D-Mannose 6-phosphate <=> D-Mannose 1-phosphate (R01818, EC 5.4.2.8). Catalysed by phosphomannomutase: MQE22_04430.
(3) D-Mannose 1-phosphate => GDP-mannose. GTP + D-Mannose 1-phosphate <=> Diphosphate + GDP-mannose (R00885, EC 2.7.7.13). Catalysed by mannose-1-phosphate guanylyltransferase / mannose-6-phosphate isomerase: MQE22_03430.

Reaction sequence 2:
(1) GDP-mannose => GDP-4-dehydro-6-deoxy-D-mannose. GDP-mannose <=> GDP-4-dehydro-6-deoxy-D-mannose + H2O (R00888, EC 4.2.1.47). Catalysed by GDPmannose 4,6-dehydratase: gmd (MQE22_01430), gmd (MQE22_03455), gmd (MQE22_08050).
(2) GDP-4-dehydro-6-deoxy-D-mannose => GDP-6-deoxy-D-talose. GDP-6-deoxy-D-talose + NAD+ <=> GDP-4-dehydro-6-deoxy-D-mannose + NADH + H+ (R03396, EC 1.1.1.135). Catalysed by GDP-6-deoxy-D-talose 4-dehydrogenase: MQE22_01435, MQE22_03460, MQE22_08055. Alternatively: GDP-6-deoxy-D-talose + NADP+ <=> GDP-4-dehydro-6-deoxy-D-mannose + NADPH + H+ (R03398, EC 1.1.1.135). Catalysed by GDP-6-deoxy-D-talose 4-dehydrogenase: MQE22_01435, MQE22_03460, MQE22_08055.

Further reactions:
GDP-4-dehydro-6-deoxy-D-mannose => GDP-L-fucose. GDP-L-fucose + NADP+ <=> GDP-4-dehydro-6-deoxy-D-mannose + NADPH + H+ (R05692, EC 1.1.1.271). Catalysed by GDP-L-fucose synthase: MQE22_01425.
D-Fructose 1,6-bisphosphate => D-Fructose 6-phosphate. D-Fructose 1,6-bisphosphate + H2O <=> D-Fructose 6-phosphate + Orthophosphate (R00762, EC 3.1.3.11). Catalysed by fructose-1,6-bisphosphatase II: glpX (MQE22_00670); fructose-1,6-bisphosphatase I: MQE22_12400.
D-Fructose 1,6-bisphosphate <=> D-Glyceraldehyde 3-phosphate. D-Fructose 1,6-bisphosphate <=> Glycerone phosphate + D-Glyceraldehyde 3-phosphate (R01068, EC 4.1.2.13). Catalysed by fructose-bisphosphate aldolase, class II: fba (MQE22_00695); fructose-bisphosphate aldolase / 6-deoxy-5-ketofructose 1-phosphate synthase: MQE22_05275.
D-Glyceraldehyde 3-phosphate <=> Glycerone phosphate (R01015, EC 5.3.1.1). Catalysed by triosephosphate isomerase (TIM): tpiA (MQE22_10940).
D-Fructose 1-phosphate <=> Glycerone phosphate + D-Glyceraldehyde (R02568, EC 4.1.2.13). Catalysed by fructose-bisphosphate aldolase, class II: fba; fructose-bisphosphate aldolase / 6-deoxy-5-ketofructose 1-phosphate synthase: MQE22_05275.

The pathway described above: Fructose and mannose metabolism - Acidithiobacillus sp. YTS05
KEGG pathway aciy00051
Class: Metabolism > Carbohydrate metabolism

Modules complete in this genome:
GDP-L-Fuc biosynthesis, GDP-Man => GDP-L-Fuc (M01016)
GDP-Man biosynthesis, Fru-6P => GDP-Man (M01000)
GDP-6-deoxy-Tal biosynthesis, GDP-Man => GDP-6-deoxy-Tal (M01019)
